MapMan bin: RNA processing > organelle machinery > RNA modification > A-to-I RNA editing
Species: Carica papaya
Database: MapMan bin assignment (PLAZA 5.0)
Identifier: 16.11.3.4
Parent bin: RNA processing > organelle machinery > RNA modification
Child terms with annotated genes: RNA processing > organelle machinery > RNA modification > A-to-I RNA editing > chloroplast-tRNA adenosine deaminase (1)

RNA processing > organelle machinery > RNA modification > A-to-I RNA editing > chloroplast-tRNA adenosine deaminase (1):
Cpa.g.sc1.245
